2592067.3 (emmamglass/ProbioticsAndWomensHealth): Phosphonate and phosphinate metabolism
Organism: Tsukamurella asaccharolytica
3 reactions and 5 genes.
The model file names no subsystems; reactions are grouped by the subsystem or pathway that their identifiers have in BiGG, VMH, KEGG or MetaCyc, so a group may be only a fragment of its pathway.
Identifiers like sct:SCAT_p1305 are KEGG genes, often of other species, which seem to stand in for this genome's matching genes.

1. acetyl-CoA:demethylphosphinothricin N-acetyltransferase (rxn14043_c), EC 2.3.1.-, 2.3.1.183
   Demethylphosphinothricin + Acetyl-CoA <=> N-Adpt + CoA + H+  (cytosol)
   Genes: sct:SCAT_p1305 or pmob:HG718_07830 or svc:STVA_27230

2. N-acetyldemethylphosphinothricin:L-alanine:L-alanine ligase(AMP-forming) (rxn13979_c)
   N-Adpt + H2O + 3 ATP + 2 L-Alanine <=> N-Acetyldemethylphosphinothricin tripeptide + 3 PPi + 3 AMP + 6 H+  (cytosol)
   Genes: ag:CAJ14039

3. 2-Phosphonoacetaldehyde phosphonohydrolase (rxn00537_c), EC 3.11.1.1
   Phosphonoacetaldehyde + H2O => Phosphate + H+ + Acetaldehyde  (cytosol)
   Genes: ari:UM93_09810